Peptidyl-diphthamide biosynthesis in Dracunculus medinensis

Class: Protein modification. Proteins placed by automatic annotation (unreviewed entries).

Member: diphthine--ammonia ligase (EC 6.3.1.14). Genes: DME_LOCUS2900 (A0A0N4UMS2)
  diphthine-[translation elongation factor 2] + NH4(+) + ATP = diphthamide-[translation elongation factor 2] + AMP + diphosphate + H(+) [RHEA:19753]
Member: 2-(3-amino-3-carboxypropyl)histidine synthase (EC 2.5.1.108). Genes: DME_LOCUS4992 (A0A0N4U1X0)
  L-histidyl-[translation elongation factor 2] + S-adenosyl-L-methionine = 2-[(3S)-amino-3-carboxypropyl]-L-histidyl-[translation elongation factor 2] + S-methyl-5'-thioadenosine + H(+) [RHEA:36783]
Member: diphthine methyl ester synthase (EC 2.1.1.314). Genes: DME_LOCUS5418 (A0A0N4U2X7)
  2-[(3S)-amino-3-carboxypropyl]-L-histidyl-[translation elongation factor 2] + 4 S-adenosyl-L-methionine = diphthine methyl ester-[translation elongation factor 2] + 4 S-adenosyl-L-homocysteine + 3 H(+) [RHEA:42652]
Other members. Genes: DME_LOCUS10499 (A0A0N4ULZ6)
